# Vesicle trafficking > Golgi-ER retrograde trafficking > protein cargo receptor activities

Organism: Aquilegia oxysepala
Source: MapMan bin assignment (PLAZA 5.0)

Vesicle trafficking > Golgi-ER retrograde trafficking > protein cargo receptor activities > cargo receptor (ERV-A) (3):
Aqoxy2G00071, Aqoxy6G00594, Aqoxy1G01591

Vesicle trafficking > Golgi-ER retrograde trafficking > protein cargo receptor activities > cargo receptor (ERV-B) (1):
Aqoxy1G01591

Vesicle trafficking > Golgi-ER retrograde trafficking > protein cargo receptor activities > cargo receptor (PDI-C) (2):
Aqoxy5G04182, Aqoxy4G01971

Vesicle trafficking > Golgi-ER retrograde trafficking > protein cargo receptor activities > K/HDEL-signature cargo receptor (ERD2) (2):
Aqoxy1G01982, Aqoxy2G03842

Vesicle trafficking > Golgi-ER retrograde trafficking > protein cargo receptor activities > membrane protein cargo receptor (RER1) (3):
Aqoxy5G01165, Aqoxy5G01591, Aqoxy6G01149

Identifier: 22.2.2
Parent bin: Vesicle trafficking > Golgi-ER retrograde trafficking
Child terms with annotated genes: Vesicle trafficking > Golgi-ER retrograde trafficking > protein cargo receptor activities > cargo receptor (ERV-A) (3); Vesicle trafficking > Golgi-ER retrograde trafficking > protein cargo receptor activities > cargo receptor (ERV-B) (1); Vesicle trafficking > Golgi-ER retrograde trafficking > protein cargo receptor activities > cargo receptor (PDI-C) (2); Vesicle trafficking > Golgi-ER retrograde trafficking > protein cargo receptor activities > K/HDEL-signature cargo receptor (ERD2) (2); Vesicle trafficking > Golgi-ER retrograde trafficking > protein cargo receptor activities > membrane protein cargo receptor (RER1) (3)
